Pathway: Pyruvate metabolism - Psychrobacter cryohalolentis
KEGG pathway pcr00620
Organism: Psychrobacter cryohalolentis (Prokaryotes > Bacteria > other Gammaproteobacteria > Psychrobacter)
Projected from a reference pathway through KEGG orthologs, so not all of it need apply to this organism.
Class: Metabolism > Carbohydrate metabolism

Pyruvate oxidation, pyruvate => acetyl-CoA (module M00307, complete in this genome):
Step 1: Pyruvate + Thiamin diphosphate => 2-(alpha-Hydroxyethyl)thiamine diphosphate. Pyruvate + Thiamin diphosphate <=> 2-(alpha-Hydroxyethyl)thiamine diphosphate + CO2 (R00014, EC 1.2.4.1). Catalysed by pyruvate dehydrogenase E1 component: Pcryo_1050.
Step 2: 2-(alpha-Hydroxyethyl)thiamine diphosphate + Enzyme N6-(lipoyl)lysine <=> [Dihydrolipoyllysine-residue acetyltransferase] S-acetyldihydrolipoyllysine + Thiamin diphosphate (R03270, EC 1.2.4.1). Catalysed by pyruvate dehydrogenase E1 component: Pcryo_1050.
Step 3: [Dihydrolipoyllysine-residue acetyltransferase] S-acetyldihydrolipoyllysine <=> Acetyl-CoA + Enzyme N6-(dihydrolipoyl)lysine. Acetyl-CoA + Enzyme N6-(dihydrolipoyl)lysine <=> CoA + [Dihydrolipoyllysine-residue acetyltransferase] S-acetyldihydrolipoyllysine (R02569, EC 2.3.1.12). Catalysed by pyruvate dehydrogenase E2 component (dihydrolipoyllysine-residue acetyltransferase): Pcryo_1051.
- Alternative to steps 1-3: Pyruvate => Acetyl-CoA. Pyruvate + CoA + NAD+ <=> Acetyl-CoA + CO2 + NADH + H+ (R00209, EC 1.2.1.104). Catalysed by pyruvate dehydrogenase E1 component: Pcryo_1050; dihydrolipoyl dehydrogenase: Pcryo_0113, Pcryo_0774; pyruvate dehydrogenase E2 component (dihydrolipoyllysine-residue acetyltransferase): Pcryo_1051.
Step 4: Enzyme N6-(dihydrolipoyl)lysine <=> Enzyme N6-(lipoyl)lysine. Enzyme N6-(dihydrolipoyl)lysine + NAD+ <=> Enzyme N6-(lipoyl)lysine + NADH + H+ (R07618, EC 1.8.1.4). Catalysed by dihydrolipoyl dehydrogenase: Pcryo_0113, Pcryo_0774.

Phosphate acetyltransferase-acetate kinase pathway, acetyl-CoA => acetate (module M00579, complete in this genome):
Step 1: Acetyl-CoA <=> Acetyl phosphate. Acetyl-CoA + Orthophosphate <=> CoA + Acetyl phosphate (R00230, EC 2.3.1.8). Catalysed by phosphate acetyltransferase: Pcryo_0216.
Step 2: Acetyl phosphate <=> Acetate. ATP + Acetate <=> ADP + Acetyl phosphate (R00315, EC 2.7.2.1). Catalysed by acetate kinase: Pcryo_0217.

CAM (Crassulacean acid metabolism), dark (module M00168, complete in this genome):
Step 1: Phosphoenolpyruvate + CO2 => Oxaloacetate. Orthophosphate + Oxaloacetate <=> H2O + Phosphoenolpyruvate + CO2 (R00345, EC 4.1.1.31). Catalysed by phosphoenolpyruvate carboxylase: Pcryo_1822.
Step 2: Oxaloacetate <=> (S)-Malate. (S)-Malate + NAD+ <=> Oxaloacetate + NADH + H+ (R00342, EC 1.1.1.37). Catalysed by malate dehydrogenase: Pcryo_2044.

Further reactions:
- (S)-Malate <=> Pyruvate + CO2. (S)-Malate + NADP+ <=> Pyruvate + CO2 + NADPH + H+ (R00216, EC 1.1.1.40). Catalysed by malate dehydrogenase (oxaloacetate-decarboxylating)(NADP+): Pcryo_0997.
- Pyruvate <=> Phosphoenolpyruvate. ATP + Pyruvate + H2O <=> AMP + Phosphoenolpyruvate + Orthophosphate (R00199, EC 2.7.9.2). Catalysed by pyruvate, water dikinase: Pcryo_1034.
- Acetate <=> Acetyl adenylate. ATP + Acetate <=> Diphosphate + Acetyl adenylate (R00316, EC 6.2.1.1). Catalysed by acetyl-CoA synthetase: Pcryo_0203, Pcryo_0838.
- Acetyl adenylate <=> Acetyl-CoA. Acetyl adenylate + CoA <=> AMP + Acetyl-CoA (R00236, EC 6.2.1.1). Catalysed by acetyl-CoA synthetase: Pcryo_0203, Pcryo_0838.
- Acetyl-CoA => Acetoacetyl-CoA. 2 Acetyl-CoA <=> CoA + Acetoacetyl-CoA (R00238, EC 2.3.1.9). Catalysed by acetyl-CoA C-acetyltransferase: Pcryo_1068, Pcryo_0278, Pcryo_1538.
- Acetyl-CoA => (S)-Malate. (S)-Malate + CoA <=> Acetyl-CoA + H2O + Glyoxylate (R00472, EC 2.3.3.9). Catalysed by malate synthase: Pcryo_1878.
- (S)-Malate <=> Pyruvate. (S)-Malate + NAD+ <=> Pyruvate + CO2 + NADH + H+ (R00214, EC 1.1.1.38). Catalysed by malate dehydrogenase (oxaloacetate-decarboxylating): Pcryo_0982.
- Acetate <=> Acetyl-CoA. Succinyl-CoA + Acetate <=> Acetyl-CoA + Succinate (R10343, EC 2.8.3.18). Catalysed by succinyl-CoA:acetate CoA-transferase: Pcryo_1227.
- Acetyl-CoA => Malonyl-CoA. ATP + Acetyl-CoA + HCO3- <=> ADP + Orthophosphate + Malonyl-CoA (R00742, EC 6.4.1.2). Catalysed by acetyl-CoA carboxylase, biotin carboxylase subunit: Pcryo_1164; acetyl-CoA carboxylase carboxyl transferase subunit alpha: Pcryo_0174; acetyl-CoA carboxylase carboxyl transferase subunit beta: Pcryo_0469; acetyl-CoA carboxylase biotin carboxyl carrier protein: Pcryo_1165.
- Acetyl-CoA => alpha-Isopropylmalate. alpha-Isopropylmalate + CoA <=> Acetyl-CoA + 3-Methyl-2-oxobutanoic acid + H2O (R01213, EC 2.3.3.13). Catalysed by 2-isopropylmalate synthase: Pcryo_1162.
- (S)-Malate <=> Fumarate. (S)-Malate <=> Fumarate + H2O (R01082, EC 4.2.1.2). Catalysed by fumarate hydratase, class II: Pcryo_1894.
- (S)-Lactate => Pyruvate. (S)-Lactate + 2 Ferricytochrome c <=> Pyruvate + 2 Ferrocytochrome c + 2 H+ (R00196, EC 1.1.2.3). Catalysed by L-lactate dehydrogenase (cytochrome): Pcryo_1889.
- Ethanol <=> Acetaldehyde. Ethanol + NADP+ <=> Acetaldehyde + NADPH + H+ (R00746, EC 1.1.1.2). Catalysed by alcohol/geraniol dehydrogenase (NADP+): Pcryo_2398.
- Acetaldehyde <=> Acetate. Acetaldehyde + NAD+ + H2O <=> Acetate + NADH + H+ (R00710, EC 1.2.1.3). Catalysed by aldehyde dehydrogenase (NAD+): Pcryo_1015.
- Acetaldehyde <=> Acetate. Acetaldehyde + NADP+ + H2O <=> Acetate + NADPH + H+ (R00711, EC 1.2.1.-). Catalysed by aldehyde dehydrogenase: Pcryo_1844.
- Ethanol <=> Acetaldehyde. Ethanol + NAD+ <=> Acetaldehyde + NADH + H+ (R00754, EC 1.1.1.1). Catalysed by S-(hydroxymethyl)glutathione dehydrogenase / alcohol dehydrogenase: Pcryo_1939.
- (R)-S-Lactoylglutathione => (R)-Lactate. (R)-S-Lactoylglutathione + H2O <=> Glutathione + (R)-Lactate (R01736, EC 3.1.2.6). Catalysed by hydroxyacylglutathione hydrolase: Pcryo_1432, Pcryo_0421.
- (R)-S-Lactoylglutathione <=> Methylglyoxal. (R)-S-Lactoylglutathione <=> Glutathione + Methylglyoxal (R02530, EC 4.4.1.5). Catalysed by lactoylglutathione lyase: Pcryo_0241.

Compounds on the reference map, across all species:
Pyruvate; Acetyl-CoA; Acetate; Oxaloacetate; Succinate; Formate; Thiamin diphosphate; Phosphoenolpyruvate; Malonyl-CoA; Acetaldehyde; Fumarate; (S)-Malate; (S)-Lactate; Acetyl phosphate; (R)-Lactate; Acetoacetyl-CoA; (S)-Lactaldehyde; Ethanol; Methylglyoxal; (R)-Lactaldehyde; (R)-2-Hydroxybutane-1,2,4-tricarboxylate; (R)-2-Ethylmalate; alpha-Isopropylmalate; Acetylenedicarboxylate; (R)-S-Lactoylglutathione; 2-Hydroxyethylenedicarboxylate; 2-(alpha-Hydroxyethyl)thiamine diphosphate; Acetyl adenylate; 2-Propylmalate; Enzyme N6-(lipoyl)lysine; Enzyme N6-(dihydrolipoyl)lysine; [Dihydrolipoyllysine-residue acetyltransferase] S-acetyldihydrolipoyllysine

Modules complete in this genome:
- Phosphate acetyltransferase-acetate kinase pathway, acetyl-CoA => acetate (M00579)
- CAM (Crassulacean acid metabolism), dark (M00168)
- Pyruvate oxidation, pyruvate => acetyl-CoA (M00307)

Related pathways:
- Glycolysis / Gluconeogenesis; Citrate cycle (TCA cycle); Fatty acid biosynthesis; Alanine, aspartate and glutamate metabolism; Glycine, serine and threonine metabolism; Valine, leucine and isoleucine biosynthesis; Lysine biosynthesis; Glyoxylate and dicarboxylate metabolism; Propanoate metabolism; Butanoate metabolism; Nicotinate and nicotinamide metabolism
